MapMan bin: Phytohormone action > signalling peptides > NCRP (non-cysteine-rich-peptide) category > phytosulfokine activity > pythosulfokine precursor polypeptide (PSK)
Species: Utricularia gibba
Database: MapMan bin assignment (PLAZA 5.0)
Identifier: 11.10.1.2.1
Parent bin: Phytohormone action > signalling peptides > NCRP (non-cysteine-rich-peptide) category > phytosulfokine activity

Genes assigned to this bin (5):
unitig_699.g19436, unitig_21.g20627, unitig_0.g495, unitig_27.g25104, unitig_62.g23428
